A KEGG organism pathway
Organism: Streptomyces albireticuli (Prokaryotes > Bacteria > Actinomycetota > Streptomyces)
Projected from a reference pathway through KEGG orthologs, so not all of it need apply to this organism.

Reactions
- Acetyl-CoA => Malonyl-CoA. ATP + Acetyl-CoA + HCO3- <=> ADP + Orthophosphate + Malonyl-CoA (R00742, EC 6.4.1.2). Catalysed by acetyl-CoA/propionyl-CoA/long-chain acyl-CoA carboxylase, biotin carboxylase, biotin carboxyl carrier protein: bccA (SMD11_2577), bccA (SMD11_6038).
- Malonyl-CoA + Acyl-carrier protein => Malonyl-[acyl-carrier protein]. Malonyl-CoA + Acyl-carrier protein <=> CoA + Malonyl-[acyl-carrier protein] (R01626, EC 2.3.1.39). Catalysed by [acyl-carrier-protein] S-malonyltransferase: fabD (SMD11_1596), SMD11_1691, fabD (SMD11_4704).
- Long-chain trans-2-enoyl-[acyl-carrier protein] => Long-chain acyl-[acyl-carrier protein]. Long-chain acyl-[acyl-carrier protein] + NAD+ <=> Long-chain trans-2-enoyl-[acyl-carrier protein] + NADH + H+ (R13261, EC 1.3.1.118). Catalysed by meromycolic acid enoyl-[acyl-carrier protein] reductase: fabI (SMD11_5183).
- Very-long-chain trans-2-enoyl-[acyl-carrier protein] => Very-long-chain acyl-[acyl-carrier protein]. Very-long-chain acyl-[acyl-carrier protein] + NAD+ <=> Very-long-chain trans-2-enoyl-[acyl-carrier protein] + NADH + H+ (R13265, EC 1.3.1.118). Catalysed by meromycolic acid enoyl-[acyl-carrier protein] reductase: fabI.
- Ultra-long-chain mono-unsaturated trans-2-enoyl-[acyl-carrier protein] => Ultra-long-chain mono-unsaturated acyl-[acyl-carrier protein]. Ultra-long-chain mono-unsaturated acyl-[acyl-carrier protein] + NAD+ <=> Ultra-long-chain mono-unsaturated trans-2-enoyl-[acyl-carrier protein] + NADH + H+ (R13269, EC 1.3.1.118). Catalysed by meromycolic acid enoyl-[acyl-carrier protein] reductase: fabI.
- Ultra-long-chain di-unsaturated trans-2-enoyl-[acyl-carrier protein] => Ultra-long-chain di-unsaturated acyl-[acyl-carrier protein]. Ultra-long-chain di-unsaturated acyl-[acyl-carrier protein] + NAD+ <=> Ultra-long-chain di-unsaturated trans-2-enoyl-[acyl-carrier protein] + NADH + H+ (R13273, EC 1.3.1.118). Catalysed by meromycolic acid enoyl-[acyl-carrier protein] reductase: fabI.
- Very-long-chain acyl-CoA => Very-long-chain alpha-carboxyacyl-CoA. ATP + Very-long-chain acyl-CoA + HCO3- <=> ADP + Orthophosphate + Very-long-chain alpha-carboxyacyl-CoA (R13256, EC 6.4.1.-). Catalysed by acetyl-CoA/propionyl-CoA/long-chain acyl-CoA carboxylase, biotin carboxylase, biotin carboxyl carrier protein: bccA; propionyl-CoA/long-chain acyl-CoA carboxylase carboxyl transferase subunit: SMD11_2566; acyl-CoA carboxylase epsilon subunit: SMD11_2567.
- Apo-[acyl-carrier protein] => Acyl-carrier protein. CoA + Apo-[acyl-carrier protein] <=> Adenosine 3',5'-bisphosphate + Acyl-carrier protein (R01625, EC 2.7.8.7). Catalysed by holo-[acyl-carrier protein] synthase: acpS (SMD11_0384), acpS (SMD11_0394), acpS (SMD11_3874); enterobactin synthetase component D / holo-[acyl-carrier protein] synthase: SMD11_3081.

Other genes on the map
- SMD11_0270: hypothetical protein [K02078]
- SMD11_0273: hypothetical protein [K02078]
- acpP (SMD11_0390): acyl carrier protein [K02078]
- acpP (SMD11_0512): acyl carrier protein [K02078]
- SMD11_3336: polyketide-8 synthase acyl carrier protein [K02078]
- acpP (SMD11_4702): acyl carrier protein [K02078]
- acpP (SMD11_5955): polyketide-8 synthase acyl carrier protein 2 [K02078]
- acpP (SMD11_6639): acyl carrier protein [K02078]
- SMD11_4487: acyl-ACP desaturase [K03921; EC 1.14.19.2, 1.14.19.11, 1.14.19.26]

This pathway is Mycolic acid biosynthesis - Streptomyces albireticuli.
KEGG pathway salj00074
Class: Metabolism > Lipid metabolism

Mycolic acids are alpha-alkyl, beta-hydroxy long-chain fatty acids, which are essential components of the cell walls of mycobacteria and related bacteria such as Nocardia and Rhodococcus. The structures of mycolic acids are composed of a meromycolic chain and an alpha-branch. Functional groups and carbon chain lengths vary depending on the genus, species and strain levels of bacteria. Corynebacteria also synthesize mycolic acids, called corynomycolic acids, which are shorter and less modified than mycobacterial mycolic acids. In mycobacteria, the biosynthetic pathway starts with de novo synthesis and elongation of fatty acids by FAS I and FAS II, respectively. FAS II products undergo further elongation, desaturation and modification to produce meromycolic acids, while carboxylation of very-long-chain acyl-CoA further elongated by FAS I yields carboxyacyl-CoA (alpha-branch). Mycolic beta-ketoester formed by condensation of the activated meromycolic chain and the carboxylated acyl chain, upon reduction, leads to the mature mycolate, TMM (trehalose monomycolate). Mycolyltransferase (Ag85) then catalyzes the transfer of a mycolate from TMM to the cell wall arabinogalactan and to other TMMs to form mAGP and TDM (trehalose dimycolate), respectively.
